L-kynurenine degradation in Oceanomicrobium pacificus

Class: Amino-acid degradation. Proteins placed by automatic annotation (unreviewed entries).

Sub-pathway: L-alanine and anthranilate from L-kynurenine
Step 1 of 1: kynureninase (EC 3.7.1.3). Genes: kynU (GSH16_09770, A0A6B0TPB8)
  L-kynurenine + H2O = anthranilate + L-alanine + H(+) [RHEA:16813]
  3-hydroxy-L-kynurenine + H2O = 3-hydroxyanthranilate + L-alanine + H(+) [RHEA:25143]
